A KEGG organism pathway
Organism: Niabella ginsenosidivorans (Prokaryotes > Bacteria > Bacteroidota > Niabella)
The steps and any description are KEGG's general ones. This genome's genes are matched to them by orthology.

Reaction sequence 1 (genes listed for only part of it)
(1) Acetyl-CoA + Oxaloacetate <=> Citrate. Citrate + CoA <=> Acetyl-CoA + H2O + Oxaloacetate (R00351, EC 2.3.3.1). Catalysed by citrate synthase: A8C56_11380.
(2) Citrate <=> cis-Aconitate. Citrate <=> cis-Aconitate + H2O (R01325, EC 4.2.1.3). Catalysed by aconitate hydratase: A8C56_01935, A8C56_02410; aconitate hydratase 2 / 2-methylisocitrate dehydratase: A8C56_02405.
(3) cis-Aconitate <=> Isocitrate. Isocitrate <=> cis-Aconitate + H2O (R01900, EC 4.2.1.3). Catalysed by aconitate hydratase: A8C56_01935, A8C56_02410; aconitate hydratase 2 / 2-methylisocitrate dehydratase: A8C56_02405.
(4) Isocitrate => Glyoxylate. Reaction R00479. No gene is listed for this step.
(5) Acetyl-CoA + Glyoxylate => (S)-Malate. Reaction R00472 or R00473 then R10612. No gene is listed for this step.
(6) (S)-Malate <=> Oxaloacetate. (S)-Malate + NAD+ <=> Oxaloacetate + NADH + H+ (R00342, EC 1.1.1.37). Catalysed by malate dehydrogenase: A8C56_12255.

Further reactions
* Acetyl-CoA => Acetoacetyl-CoA. 2 Acetyl-CoA <=> CoA + Acetoacetyl-CoA (R00238, EC 2.3.1.9). Catalysed by acetyl-CoA C-acetyltransferase: A8C56_08680.
* Hydrogen peroxide => Oxygen. 2 Hydrogen peroxide <=> Oxygen + 2 H2O (R00009, EC 1.11.1.6). Catalysed by catalase: A8C56_07760.
* Glycine => L-Serine. 5,10-Methylenetetrahydrofolate + Glycine + H2O <=> Tetrahydrofolate + L-Serine (R00945, EC 2.1.2.1). Catalysed by glycine hydroxymethyltransferase: glyA (A8C56_16345).
* Hydroxypyruvate => D-Glycerate. D-Glycerate + NAD+ <=> Hydroxypyruvate + NADH + H+ (R01388, EC 1.1.1.26). Catalysed by glyoxylate reductase: A8C56_21640.
* Glycine => Ammonia. Glycine + Tetrahydrofolate + NAD+ <=> 5,10-Methylenetetrahydrofolate + Ammonia + CO2 + NADH + H+ (R01221, EC 1.4.1.27). Catalysed by glycine cleavage system P protein (glycine dehydrogenase): A8C56_05245; dihydrolipoyl dehydrogenase: A8C56_11850; glycine cleavage system T protein (aminomethyltransferase): A8C56_21735; glycine cleavage system H protein: A8C56_19180.
* Glycolate <=> Glyoxylate. Glycolate + NAD+ <=> Glyoxylate + NADH + H+ (R00717, EC 1.1.1.26). Catalysed by glyoxylate reductase: A8C56_21640.
* L-Glutamate => L-Glutamine. ATP + L-Glutamate + Ammonia <=> ADP + Orthophosphate + L-Glutamine (R00253, EC 6.3.1.2). Catalysed by glutamine synthetase: A8C56_03070, A8C56_14025.
* Hydroxypyruvate <=> 2-Hydroxy-3-oxopropanoate (R01394, EC 5.3.1.22). Catalysed by hydroxypyruvate isomerase: A8C56_01515, A8C56_08595, A8C56_18090.
* D-Glycerate => 2-Phospho-D-glycerate. D-Glycerate + ATP <=> 2-Phospho-D-glycerate + ADP (R08572, EC 2.7.1.165). Catalysed by glycerate 2-kinase: A8C56_23500.
* Acetate => Acetyl-CoA. ATP + Acetate + CoA <=> AMP + Diphosphate + Acetyl-CoA (R00235, EC 6.2.1.1). Catalysed by acetyl-CoA synthetase: A8C56_02455.
* 4-Hydroxy-2-oxoglutarate <=> Pyruvate + Glyoxylate (R00470, EC 4.1.3.42). Catalysed by 2-dehydro-3-deoxyphosphogluconate aldolase / (4S)-4-hydroxy-2-oxoglutarate aldolase: A8C56_17815.
* N-Formylderivatives => Formate. 10-Formyltetrahydrofolate + H2O <=> Formate + Tetrahydrofolate (R00944, EC 3.5.1.10). Catalysed by formyltetrahydrofolate deformylase: A8C56_06415.
* N-Formylderivatives => Formate. L-Formylkynurenine + H2O <=> Formate + L-Kynurenine (R01959, EC 3.5.1.9). Catalysed by arylformamidase: A8C56_09715.

Name of this pathway: Glyoxylate and dicarboxylate metabolism - Niabella ginsenosidivorans
KEGG pathway nia00630
Class: Metabolism > Carbohydrate metabolism

Modules complete in this genome
* Glycine cleavage system (M00621)
